A KEGG organism pathway
Organism: Ignicoccus pacificus (Prokaryotes > Archaea > Thermoproteota > Ignicoccus)
Projected from a reference pathway through KEGG orthologs, so not all of it need apply to this organism.

Reactions:
Acetyl-CoA => Acetoacetyl-CoA. 2 Acetyl-CoA <=> CoA + Acetoacetyl-CoA (R00238, EC 2.3.1.9). Catalysed by acetyl-CoA C-acetyltransferase: IPA_07235.
Glyoxylate + L-Glutamate => 2-Oxoglutarate + Glycine. Glycine + 2-Oxoglutarate <=> Glyoxylate + L-Glutamate (R00372, EC 2.6.1.-). Catalysed by 2-aminoadipate transaminase: IPA_04885.
Glyoxylate => Glycine. L-Alanine + Glyoxylate <=> Pyruvate + Glycine (R00369, EC 2.6.1.-). Catalysed by 2-aminoadipate transaminase: IPA_04885.
Glycine => L-Serine. 5,10-Methylenetetrahydrofolate + Glycine + H2O <=> Tetrahydrofolate + L-Serine (R00945, EC 2.1.2.1). Catalysed by glycine hydroxymethyltransferase: IPA_05895.
(S)-Malate <=> Oxaloacetate. (S)-Malate + NAD+ <=> Oxaloacetate + NADH + H+ (R00342, EC 1.1.1.37). Catalysed by malate dehydrogenase: IPA_04010.
Formate <=> CO2. Formate + NAD+ <=> H+ + CO2 + NADH (R00519, EC 1.17.1.9). Catalysed by formate dehydrogenase iron-sulfur subunit: IPA_06695.
L-Glutamate => L-Glutamine. ATP + L-Glutamate + Ammonia <=> ADP + Orthophosphate + L-Glutamine (R00253, EC 6.3.1.2). Catalysed by glutamine synthetase: IPA_04275.
Acetate => Acetyl-CoA. ATP + Acetate + CoA <=> AMP + Diphosphate + Acetyl-CoA (R00235, EC 6.2.1.1). Catalysed by acetyl-CoA synthetase: IPA_05465.

The pathway described above: Glyoxylate and dicarboxylate metabolism - Ignicoccus pacificus
KEGG pathway ipc00630
Class: Metabolism > Carbohydrate metabolism
